Organism: Anabarilius grahami. Proteins placed by automatic annotation (unreviewed entries).

Other members. Genes: DPX16_4688 (A0A3N0YGS0)

Pathway: protein neddylation (protein modification) in Anabarilius grahami.
